Pathway: Toluene degradation - Paenalcaligenes hominis
KEGG pathway phn00623
Organism: Paenalcaligenes hominis (Prokaryotes > Bacteria > Betaproteobacteria > Paenalcaligenes)
Projected from a reference pathway through KEGG orthologs, so not all of it need apply to this organism.
Class: Metabolism > Xenobiotics biodegradation and metabolism

Reactions:
3-Chloro-2-methyldienelactone => 3-Chloro-2-methylmaleylacetate. 3-Chloro-2-methyldienelactone + H2O <=> 3-Chloro-2-methylmaleylacetate (R09220, EC 3.1.1.45). Catalysed by carboxymethylenebutenolidase: PAEH1_09965.
2-Chloro-5-methyl-cis-dienelactone => 2-Chloro-5-methylmaleylacetate. 2-Chloro-5-methyl-cis-dienelactone + H2O <=> 2-Chloro-5-methylmaleylacetate (R09222, EC 3.1.1.45). Catalysed by carboxymethylenebutenolidase: PAEH1_09965.
